MapMan bin: Nutrient uptake > nitrogen assimilation > nitrate assimilation > nitrate reductase
Species: Triticum dicoccoides
Database: MapMan bin assignment (PLAZA 5.0)
Identifier: 25.1.3.1
Parent bin: Nutrient uptake > nitrogen assimilation > nitrate assimilation

Genes assigned to this bin (4):
- LOC119325320 (nitrate reductase [NAD(P)H])
- LOC119333024 (nitrate reductase [NADH]-like)
- TRIDC6AG002110
- TRIDC6AG048910
